Peptide metabolism in Cellulomonas massiliensis MGYG HGUT 01416
Subsystem of AGORA2 Cellulomonas massiliensis MGYG HGUT 01416, a genome-scale metabolic model of Cellulomonas massiliensis MGYG HGUT 01416, version 2.01. It holds 18 reactions and 7 genes.

1. Hydrolysis of L-alanyl-L-aspartate (ALAASP1c), EC 3.4.11.23
   L-alanyl-L-aspartate + Water <-> L-alanine + L-aspartate  (cytosol)
   Genes: (Cellulomonas_massiliensis_MGYG_HGUT_01416__.RAST.CDS.2164 or Cellulomonas_massiliensis_MGYG_HGUT_01416__.RAST.CDS.892 or Cellulomonas_massiliensis_MGYG_HGUT_01416__.RAST.CDS.1597 or Cellulomonas_massiliensis_MGYG_HGUT_01416__.RAST.CDS.1958) or (Cellulomonas_massiliensis_MGYG_HGUT_01416__.RAST.CDS.104 or Cellulomonas_massiliensis_MGYG_HGUT_01416__.RAST.CDS.2198) or Cellulomonas_massiliensis_MGYG_HGUT_01416__.RAST.CDS.2905

2. Hydrolysis of L-alanyl-L-glutamine (ALAGLN1c), EC 3.4.11.23
   L-alanyl-L-glutamine + Water <-> L-alanine + L-glutamine  (cytosol)
   Genes: (Cellulomonas_massiliensis_MGYG_HGUT_01416__.RAST.CDS.2164 or Cellulomonas_massiliensis_MGYG_HGUT_01416__.RAST.CDS.892 or Cellulomonas_massiliensis_MGYG_HGUT_01416__.RAST.CDS.1958 or Cellulomonas_massiliensis_MGYG_HGUT_01416__.RAST.CDS.1597) or (Cellulomonas_massiliensis_MGYG_HGUT_01416__.RAST.CDS.2198 or Cellulomonas_massiliensis_MGYG_HGUT_01416__.RAST.CDS.104) or Cellulomonas_massiliensis_MGYG_HGUT_01416__.RAST.CDS.2905

3. Hydrolysis of L-alanyl-L-glutamate (ALAGLU1c), EC 3.4.11.23
   L-alanyl-L-glutamate + Water <-> L-alanine + L-glutamate  (cytosol)
   Genes: (Cellulomonas_massiliensis_MGYG_HGUT_01416__.RAST.CDS.1597 or Cellulomonas_massiliensis_MGYG_HGUT_01416__.RAST.CDS.1958 or Cellulomonas_massiliensis_MGYG_HGUT_01416__.RAST.CDS.892 or Cellulomonas_massiliensis_MGYG_HGUT_01416__.RAST.CDS.2164) or (Cellulomonas_massiliensis_MGYG_HGUT_01416__.RAST.CDS.104 or Cellulomonas_massiliensis_MGYG_HGUT_01416__.RAST.CDS.2198) or Cellulomonas_massiliensis_MGYG_HGUT_01416__.RAST.CDS.2905

4. Hydrolysis of L-alanylglycine (ALAGLY1c), EC 3.4.11.23
   L-alanylglycine + Water <-> L-alanine + Glycine  (cytosol)
   Genes: (Cellulomonas_massiliensis_MGYG_HGUT_01416__.RAST.CDS.2164 or Cellulomonas_massiliensis_MGYG_HGUT_01416__.RAST.CDS.892 or Cellulomonas_massiliensis_MGYG_HGUT_01416__.RAST.CDS.1597 or Cellulomonas_massiliensis_MGYG_HGUT_01416__.RAST.CDS.1958) or (Cellulomonas_massiliensis_MGYG_HGUT_01416__.RAST.CDS.104 or Cellulomonas_massiliensis_MGYG_HGUT_01416__.RAST.CDS.2198) or Cellulomonas_massiliensis_MGYG_HGUT_01416__.RAST.CDS.2905

5. Hydrolysis of L-alanyl-L-histidine (ALAHIS1c), EC 3.4.11.23
   L-alanyl-L-histidine + Water <-> L-alanine + L-histidine  (cytosol)
   Genes: (Cellulomonas_massiliensis_MGYG_HGUT_01416__.RAST.CDS.892 or Cellulomonas_massiliensis_MGYG_HGUT_01416__.RAST.CDS.2164 or Cellulomonas_massiliensis_MGYG_HGUT_01416__.RAST.CDS.1597 or Cellulomonas_massiliensis_MGYG_HGUT_01416__.RAST.CDS.1958) or (Cellulomonas_massiliensis_MGYG_HGUT_01416__.RAST.CDS.2198 or Cellulomonas_massiliensis_MGYG_HGUT_01416__.RAST.CDS.104) or Cellulomonas_massiliensis_MGYG_HGUT_01416__.RAST.CDS.2905

6. Hydrolysis of L-alanyl-L-leucine (ALALEU1c), EC 3.4.11.23
   L-alanyl-L-leucine + Water <-> L-alanine + L-leucine  (cytosol)
   Genes: (Cellulomonas_massiliensis_MGYG_HGUT_01416__.RAST.CDS.892 or Cellulomonas_massiliensis_MGYG_HGUT_01416__.RAST.CDS.2164 or Cellulomonas_massiliensis_MGYG_HGUT_01416__.RAST.CDS.1597 or Cellulomonas_massiliensis_MGYG_HGUT_01416__.RAST.CDS.1958) or (Cellulomonas_massiliensis_MGYG_HGUT_01416__.RAST.CDS.104 or Cellulomonas_massiliensis_MGYG_HGUT_01416__.RAST.CDS.2198) or Cellulomonas_massiliensis_MGYG_HGUT_01416__.RAST.CDS.2905

7. Hydrolysis of L-alanyl-L-threonine (ALATHR1c), EC 3.4.11.23
   L-alanyl-L-threonine + Water <-> L-alanine + L-threonine  (cytosol)
   Genes: (Cellulomonas_massiliensis_MGYG_HGUT_01416__.RAST.CDS.2164 or Cellulomonas_massiliensis_MGYG_HGUT_01416__.RAST.CDS.892 or Cellulomonas_massiliensis_MGYG_HGUT_01416__.RAST.CDS.1958 or Cellulomonas_massiliensis_MGYG_HGUT_01416__.RAST.CDS.1597) or (Cellulomonas_massiliensis_MGYG_HGUT_01416__.RAST.CDS.2198 or Cellulomonas_massiliensis_MGYG_HGUT_01416__.RAST.CDS.104) or Cellulomonas_massiliensis_MGYG_HGUT_01416__.RAST.CDS.2905

8. Hydrolysis of L-methionyl-L-alanine (METALA1c), EC 3.4.11.23
   Water + L-methionyl-L-alanine <-> L-alanine + L-methionine  (cytosol)
   Genes: (Cellulomonas_massiliensis_MGYG_HGUT_01416__.RAST.CDS.2164 or Cellulomonas_massiliensis_MGYG_HGUT_01416__.RAST.CDS.892 or Cellulomonas_massiliensis_MGYG_HGUT_01416__.RAST.CDS.1597 or Cellulomonas_massiliensis_MGYG_HGUT_01416__.RAST.CDS.1958) or (Cellulomonas_massiliensis_MGYG_HGUT_01416__.RAST.CDS.2198 or Cellulomonas_massiliensis_MGYG_HGUT_01416__.RAST.CDS.104) or Cellulomonas_massiliensis_MGYG_HGUT_01416__.RAST.CDS.2905

9. Hydrolysis of Glycyl-L-methionine (GLYMET1c), EC 3.4.11.23
   Glycyl-L-methionine + Water <-> Glycine + L-methionine  (cytosol)
   Genes: (Cellulomonas_massiliensis_MGYG_HGUT_01416__.RAST.CDS.1958 or Cellulomonas_massiliensis_MGYG_HGUT_01416__.RAST.CDS.1597 or Cellulomonas_massiliensis_MGYG_HGUT_01416__.RAST.CDS.2164 or Cellulomonas_massiliensis_MGYG_HGUT_01416__.RAST.CDS.892) or (Cellulomonas_massiliensis_MGYG_HGUT_01416__.RAST.CDS.2198 or Cellulomonas_massiliensis_MGYG_HGUT_01416__.RAST.CDS.104) or Cellulomonas_massiliensis_MGYG_HGUT_01416__.RAST.CDS.2905

10. Hydrolysis of Glycyl-L-asparagine (GLYASN1c), EC 3.4.11.23
   Glycyl-L-asparagine + Water <-> L-asparagine + Glycine  (cytosol)
   Genes: (Cellulomonas_massiliensis_MGYG_HGUT_01416__.RAST.CDS.2164 or Cellulomonas_massiliensis_MGYG_HGUT_01416__.RAST.CDS.892 or Cellulomonas_massiliensis_MGYG_HGUT_01416__.RAST.CDS.1958 or Cellulomonas_massiliensis_MGYG_HGUT_01416__.RAST.CDS.1597) or (Cellulomonas_massiliensis_MGYG_HGUT_01416__.RAST.CDS.104 or Cellulomonas_massiliensis_MGYG_HGUT_01416__.RAST.CDS.2198) or Cellulomonas_massiliensis_MGYG_HGUT_01416__.RAST.CDS.2905

11. Hydrolysis of Glycyl-L-aspartate (GLYASP1c), EC 3.4.11.23
   Glycyl-L-aspartate + Water <-> L-aspartate + Glycine  (cytosol)
   Genes: (Cellulomonas_massiliensis_MGYG_HGUT_01416__.RAST.CDS.1597 or Cellulomonas_massiliensis_MGYG_HGUT_01416__.RAST.CDS.1958 or Cellulomonas_massiliensis_MGYG_HGUT_01416__.RAST.CDS.2164 or Cellulomonas_massiliensis_MGYG_HGUT_01416__.RAST.CDS.892) or (Cellulomonas_massiliensis_MGYG_HGUT_01416__.RAST.CDS.104 or Cellulomonas_massiliensis_MGYG_HGUT_01416__.RAST.CDS.2198) or Cellulomonas_massiliensis_MGYG_HGUT_01416__.RAST.CDS.2905

12. Hydrolysis of Glycyl-L-glutamine (GLYGLN1c), EC 3.4.11.23
   Glycyl-L-glutamine + Water <-> L-glutamine + Glycine  (cytosol)
   Genes: (Cellulomonas_massiliensis_MGYG_HGUT_01416__.RAST.CDS.892 or Cellulomonas_massiliensis_MGYG_HGUT_01416__.RAST.CDS.2164 or Cellulomonas_massiliensis_MGYG_HGUT_01416__.RAST.CDS.1958 or Cellulomonas_massiliensis_MGYG_HGUT_01416__.RAST.CDS.1597) or (Cellulomonas_massiliensis_MGYG_HGUT_01416__.RAST.CDS.104 or Cellulomonas_massiliensis_MGYG_HGUT_01416__.RAST.CDS.2198) or Cellulomonas_massiliensis_MGYG_HGUT_01416__.RAST.CDS.2905

13. Hydrolysis of Glycyl-L-glutamate (GLYGLU1c), EC 3.4.11.23
   Glycyl-L-glutamate + Water <-> L-glutamate + Glycine  (cytosol)
   Genes: (Cellulomonas_massiliensis_MGYG_HGUT_01416__.RAST.CDS.1597 or Cellulomonas_massiliensis_MGYG_HGUT_01416__.RAST.CDS.1958 or Cellulomonas_massiliensis_MGYG_HGUT_01416__.RAST.CDS.2164 or Cellulomonas_massiliensis_MGYG_HGUT_01416__.RAST.CDS.892) or (Cellulomonas_massiliensis_MGYG_HGUT_01416__.RAST.CDS.104 or Cellulomonas_massiliensis_MGYG_HGUT_01416__.RAST.CDS.2198) or Cellulomonas_massiliensis_MGYG_HGUT_01416__.RAST.CDS.2905

14. Hydrolysis of Glycylleucine (GLYLEUHYDROc), EC 3.4.11.2
   Glycylleucine + Water <-> Glycine + L-leucine  (cytosol)
   Genes: (Cellulomonas_massiliensis_MGYG_HGUT_01416__.RAST.CDS.2164 or Cellulomonas_massiliensis_MGYG_HGUT_01416__.RAST.CDS.892 or Cellulomonas_massiliensis_MGYG_HGUT_01416__.RAST.CDS.1958 or Cellulomonas_massiliensis_MGYG_HGUT_01416__.RAST.CDS.1597) or (Cellulomonas_massiliensis_MGYG_HGUT_01416__.RAST.CDS.2198 or Cellulomonas_massiliensis_MGYG_HGUT_01416__.RAST.CDS.104) or Cellulomonas_massiliensis_MGYG_HGUT_01416__.RAST.CDS.2905

15. Hydrolysis of Glycylphenylalanine (GLYPHEHYc), EC 3.4.11.2
   Glycylphenylalanine + Water <-> Glycine + L-phenylalanine  (cytosol)
   Genes: (Cellulomonas_massiliensis_MGYG_HGUT_01416__.RAST.CDS.2164 or Cellulomonas_massiliensis_MGYG_HGUT_01416__.RAST.CDS.892 or Cellulomonas_massiliensis_MGYG_HGUT_01416__.RAST.CDS.1958 or Cellulomonas_massiliensis_MGYG_HGUT_01416__.RAST.CDS.1597) or (Cellulomonas_massiliensis_MGYG_HGUT_01416__.RAST.CDS.104 or Cellulomonas_massiliensis_MGYG_HGUT_01416__.RAST.CDS.2198) or Cellulomonas_massiliensis_MGYG_HGUT_01416__.RAST.CDS.2905

16. Hydrolysis of Prolylglycine (GLYPROPRO1c), EC 3.4.13.18
   Glycylproline + Water <-> Glycine + L-proline  (cytosol)
   Genes: (Cellulomonas_massiliensis_MGYG_HGUT_01416__.RAST.CDS.2164 or Cellulomonas_massiliensis_MGYG_HGUT_01416__.RAST.CDS.892 or Cellulomonas_massiliensis_MGYG_HGUT_01416__.RAST.CDS.1597 or Cellulomonas_massiliensis_MGYG_HGUT_01416__.RAST.CDS.1958) or (Cellulomonas_massiliensis_MGYG_HGUT_01416__.RAST.CDS.2198 or Cellulomonas_massiliensis_MGYG_HGUT_01416__.RAST.CDS.104) or Cellulomonas_massiliensis_MGYG_HGUT_01416__.RAST.CDS.2905

17. Hydrolysis of Glycyl-L-tyrosine (GLYTYR1c), EC 3.4.11.23
   Glycyl-L-tyrosine + Water <-> Glycine + L-tyrosine  (cytosol)
   Genes: (Cellulomonas_massiliensis_MGYG_HGUT_01416__.RAST.CDS.1958 or Cellulomonas_massiliensis_MGYG_HGUT_01416__.RAST.CDS.1597 or Cellulomonas_massiliensis_MGYG_HGUT_01416__.RAST.CDS.2164 or Cellulomonas_massiliensis_MGYG_HGUT_01416__.RAST.CDS.892) or (Cellulomonas_massiliensis_MGYG_HGUT_01416__.RAST.CDS.2198 or Cellulomonas_massiliensis_MGYG_HGUT_01416__.RAST.CDS.104) or Cellulomonas_massiliensis_MGYG_HGUT_01416__.RAST.CDS.2905

18. Gly-Cys aminopeptidase (AMPTASEGC)
   Gly-Cys + Water -> L-cysteine + Glycine  (cytosol)
   Genes: (Cellulomonas_massiliensis_MGYG_HGUT_01416__.RAST.CDS.892 or Cellulomonas_massiliensis_MGYG_HGUT_01416__.RAST.CDS.2164 or Cellulomonas_massiliensis_MGYG_HGUT_01416__.RAST.CDS.1597 or Cellulomonas_massiliensis_MGYG_HGUT_01416__.RAST.CDS.1958) or (Cellulomonas_massiliensis_MGYG_HGUT_01416__.RAST.CDS.104 or Cellulomonas_massiliensis_MGYG_HGUT_01416__.RAST.CDS.2198) or Cellulomonas_massiliensis_MGYG_HGUT_01416__.RAST.CDS.2905